# Selenocompound metabolism - Ornithinimicrobium faecis
KEGG pathway ofa00450
Organism: Ornithinimicrobium faecis (Prokaryotes > Bacteria > Actinomycetota > Ornithinimicrobium)
Projected from a reference pathway through KEGG orthologs, so not all of it need apply to this organism.
Class: Metabolism > Metabolism of other amino acids

[Reactions]
L-Selenocysteine => L-Alanine + Hydrogen selenide. L-Selenocysteine + Reduced acceptor <=> Hydrogen selenide + L-Alanine + Acceptor (R03599, EC 4.4.1.16). Catalysed by cysteine desulfurase / selenocysteine lyase: NF556_11415.
Hydrogen selenide => Selenophosphoric acid. ATP + Hydrogen selenide + H2O <=> AMP + Selenophosphoric acid + Orthophosphate (R03595, EC 2.7.9.3). Catalysed by selenide, water dikinase: selD (NF556_09160).
L-Seryl-tRNA(Sec) + Selenophosphoric acid => L-Selenocysteinyl-tRNA(Sec). L-Seryl-tRNA(Sec) + Selenophosphoric acid <=> L-Selenocysteinyl-tRNA(Sec) + Orthophosphate (R08219, EC 2.9.1.1). Catalysed by L-seryl-tRNA(Ser) seleniumtransferase: selA (NF556_14055).
Selenate => Adenylyl selenate. ATP + Selenate <=> Diphosphate + Adenylyl selenate (R04929, EC 2.7.7.4). Catalysed by sulfate adenylyltransferase subunit 1: NF556_20195; sulfate adenylyltransferase subunit 2: cysD (NF556_20200); sulfate adenylyltransferase: cysC (NF556_20180).
L-Selenocysteine => L-Selenocystathionine. O-Phosphorylhomoserine + L-Selenocysteine <=> L-Selenocystathionine + Orthophosphate (R04944, EC 2.5.1.48). Catalysed by cystathionine gamma-synthase: metB (NF556_08025), NF556_12315, NF556_20255.
L-Selenocystathionine => Selenohomocysteine. L-Selenocystathionine + H2O <=> Selenohomocysteine + Ammonia + Pyruvate (R04941, EC 4.4.1.13). Catalysed by cysteine-S-conjugate beta-lyase: NF556_01870.
Selenohomocysteine => L-Selenomethionine. Selenohomocysteine + 5-Methyltetrahydropteroyltri-L-glutamate <=> L-Selenomethionine + Tetrahydropteroyltri-L-glutamate (R09365, EC 2.1.1.13). Catalysed by 5-methyltetrahydrofolate--homocysteine methyltransferase: metH (NF556_03280).
L-Selenomethionine => Methaneselenol. L-Selenomethionine + H2O <=> Methaneselenol + Ammonia + 2-Oxobutanoate (R04770, EC 4.4.1.11). Catalysed by methionine-gamma-lyase: NF556_18785.
L-Selenomethionine => Selenomethionyl-tRNA(Met). ATP + L-Selenomethionine + tRNA(Met) <=> AMP + Diphosphate + Selenomethionyl-tRNA(Met) (R04773, EC 6.1.1.10). Catalysed by methionyl-tRNA synthetase: metG (NF556_18025).
L-Selenocysteine => L-Selenocystathionine. O-Succinyl-L-homoserine + L-Selenocysteine <=> L-Selenocystathionine + Succinate (R04946, EC 2.5.1.48). Catalysed by cystathionine gamma-synthase: metB, NF556_12315, NF556_20255.
Selenite => Hydrogen selenide. Hydrogen selenide + 3 NADP+ + 3 H2O <=> Selenite + 3 NADPH + 5 H+ (R03596, EC 1.8.1.9). Catalysed by thioredoxin reductase (NADPH): NF556_07385, trxB (NF556_21265).
Methylselenic acid => Methaneselenol. 2 NADPH + 2 H+ + Methylselenic acid <=> 2 NADP+ + 2 H2O + Methaneselenol (R09372, EC 1.8.1.9). Catalysed by thioredoxin reductase (NADPH): NF556_07385, trxB.
